AGORA2 Clostridium stercorarium subsp leptospartum DSM 9219: Pentose and glucuronate interconversions
Organism: Clostridium stercorarium subsp leptospartum DSM 9219
10 reactions and 10 genes.

1. L-arabinitol:NADP oxidoreductase, EC 1.1.1.21
   L-arabinitol + Nicotinamide adenine dinucleotide phosphate ⇌ L-arabinose + proton + Nicotinamide adenine dinucleotide phosphate - reduced  (cytosol)
   Genes: CSTERLE_RS02145

2. L-arabinose isomerase, EC 5.3.1.4
   L-arabinose ⇌ L-Ribulose  (cytosol)
   Genes: CSTERLE_RS07795

3. glucuronate isomerase (D-glucuronate), EC 5.3.1.12
   D-glucuronate ⇌ D-Fructuronate  (cytosol)
   Genes: CSTERLE_RS10700

4. Mannonate oxidoreductase, EC 1.1.1.57
   D-Mannonate + Nicotinamide adenine dinucleotide ⇌ D-Fructuronate + proton + Nicotinamide adenine dinucleotide - reduced  (cytosol)
   Genes: CSTERLE_RS00090

5. glucuronate isomerase (D-galacturonate), EC 5.3.1.12
   D-Galacturonate ⇌ D-Tagaturonate  (cytosol)
   Genes: CSTERLE_RS10700

6. D-mannonate hydrolyase, EC 4.2.1.8
   D-Mannonate → 2-Dehydro-3-deoxy-D-gluconate + Water  (cytosol)
   Genes: CSTERLE_RS02085

7. 2-dehydro-3-deoxygluconokinase, EC 2.7.1.178, 2.7.1.45
   2-Dehydro-3-deoxy-D-gluconate + ATP → 2-Dehydro-3-deoxy-D-gluconate 6-phosphate + ADP + proton  (cytosol)
   Genes: CSTERLE_RS03780 or CSTERLE_RS12595

8. L-ribulose-phosphate 4-epimerase, EC 5.1.3.4
   L-Ribulose 5-phosphate ⇌ D-xylulose 5-phosphate(2-)  (cytosol)
   Genes: CSTERLE_RS07780

9. Rhamnulokinase, EC 2.7.1.5
   ATP + L-xylulose ⇌ ADP + proton + L-Xylulose 1-phosphate  (cytosol)
   Genes: CSTERLE_RS04010

10. xylose isomerase, EC 5.3.1.5
   aldehydo-D-xylose ⇌ D-xylulose  (cytosol)
   Genes: CSTERLE_RS04255

Genes: CSTERLE_RS02145, CSTERLE_RS07795, CSTERLE_RS03780, CSTERLE_RS12595, CSTERLE_RS10700, CSTERLE_RS00090, CSTERLE_RS02085, CSTERLE_RS07780, CSTERLE_RS04010, CSTERLE_RS04255